A KEGG organism pathway
Organism: Vulpes lagopus (Arctic fox) (Eukaryotes > Animals > Mammals > Carnivora)
Projected from a reference pathway through KEGG orthologs, so not all of it need apply to this organism.

Interactions and regulation (reference wiring, genes placed by orthology):
Key: -> activation, -| inhibition, => induced expression, =| repressed expression, --- binding, -+- dissociation, ..> indirect effect, -/- lost interaction, ... state change.
Thromboxane A2 -> TBXA2R
TBXA2R -> GNA13; GNAQ
GNA13 -> ARHGEF1/ARHGEF12
ARHGEF1/ARHGEF12 -> RHOA
RHOA -> ROCK1/ROCK2
ROCK1/ROCK2 -> PPP1CA group (PPP1CA, PPP1CC, PPP1CB, PPP1R12A) (phosphorylation)
PPP1CA group -> 121474053 [MYL12] group (121474053 [MYL12], 121480263 [MYL12], 121482677 [MYL12], 121485194 [MYL12], 121485206 [MYL12], 121490458 [MYL12]) (dephosphorylation)
GNAQ -> PLCB3 group (PLCB3, PLCB2, PLCB1, PLCB4)
PLCB3 group -> D-myo-Inositol 1,4,5-trisphosphate; Diacylglycerol
D-myo-Inositol 1,4,5-trisphosphate -> ITPR1/ITPR2/ITPR3
Diacylglycerol -> PRKCZ/PRKCI; RASGRP1/RASGRP2
RASGRP1/RASGRP2 -> RAP1A/RAP1B/121476667 [RAP1B]
RASGRP1/RASGRP2 -> PLA2G4A group (PLA2G4A, PLA2G4F, PLA2G4D, PLA2G4E, 121484241 [PLA2G4]) (indirect effect)
RAP1A/RAP1B/121476667 [RAP1B] -> APBB1IP
APBB1IP -> TLN2/TLN1
TLN2/TLN1 -> ITGA2B/ITGB3
ITGA2B/ITGB3 -> GNA13
ITGA2B/ITGB3 --- FGA/FGB/FGG
GNA13 -> SRC
SRC -> ARHGAP35 (phosphorylation)
ARHGAP35 -| RHOA
PLA2G4A group -> Arachidonate
PRKCZ/PRKCI -> RAP1A/RAP1B/121476667 [RAP1B]
F2 -> F2R/F2RL3
F2R/F2RL3 -> GNA13; GNAQ
STIM1 -> ORAI1 (indirect effect)
ADP -> P2RY1; P2RY12
P2RY1 -> GNAQ
P2RY12 -> GNAI1/GNAI3/GNAI2
GNAI1/GNAI3/GNAI2 -> PIK3CG/PIK3R5/PIK3R6
GNAI1/GNAI3/GNAI2 -| ADCY1 group (ADCY1, ADCY2, ADCY3, ADCY4, ADCY5, ADCY6, ADCY7, ADCY8, ADCY9, 121492610 [ADCY1])
ADCY1 group -> 3',5'-Cyclic AMP
3',5'-Cyclic AMP -| ITPR1/ITPR2/ITPR3
3',5'-Cyclic AMP -> PRKACB/PRKACA
PRKACB/PRKACA -> VASP (phosphorylation)
VASP -> ACTG1 group (ACTG1, ACTB, 121477556 [ACTB_G1], 121483270 [ACTB_G1])
ACTG1 group -> ITGA2B/ITGB3
Calcium cation -> MYLK2 group (MYLK2, MYLK3, MYLK4, MYLK); RASGRP1/RASGRP2
MYLK2 group -> 121474053 [MYL12] group (phosphorylation)
FERMT3 -> ITGA2B/ITGB3
COL1A1/COL1A2/COL3A1 -> GP6; ITGA2/ITGB1
GP6 --- LYN; FYN; FCER1G
FCER1G --- SYK
FCER1G -> PIK3CA group (PIK3CA, PIK3CB, PIK3CD, PIK3R2, PIK3R1, 121481416 [PIK3R1_2_3])
PIK3CA group -> the complex of LCP2 + BTK + PLCG2; AKT2 group (AKT2, AKT3, AKT1, 121482375 [AKT]) (indirect effect)
AKT2 group -> NOS3 (phosphorylation)
NOS3 -> Nitric oxide
Nitric oxide -> GUCY1A1 group (GUCY1A1, GUCY1A2, GUCY1B1, 121476933 [GUCY1B])
GUCY1A1 group -> 3',5'-Cyclic GMP
3',5'-Cyclic GMP -> PRKG1/PRKG2
PRKG1/PRKG2 -> MAPK14 group (MAPK14, MAPK13, MAPK11, MAPK12)
MAPK14 group -> MAPK1/MAPK3
MAPK1/MAPK3 -> PLA2G4A group (indirect effect)
FYN -> FCER1G (phosphorylation)
LYN -> FCER1G (phosphorylation)
ITGA2/ITGB1 -> PIK3CA group
Prostaglandin I2 -> PTGIR
PTGIR -> 121477898 [GNAS]/121477899 [GNAS]
121477898 [GNAS]/121477899 [GNAS] -> ADCY1 group
Phosphatidylinositol-3,4,5-trisphosphate -> RASGRP1/RASGRP2; AKT2 group
SYK -> PLCG2
PLCG2 -> D-myo-Inositol 1,4,5-trisphosphate; Diacylglycerol
ADAMTS13 -| VWF
VWF -> the complex of GP1BA + GP1BB + GP9
the complex of GP1BA + GP1BB + GP9 --- LYN
the complex of GP1BA + GP1BB + GP9 -> PIK3CA group
PTGS1 -> Prostaglandin H2; Prostaglandin G2
TBXAS1 -> Thromboxane A2

Genes:
PTGS1 (121474119): prostaglandin G/H synthase 1 [K00509; EC 1.14.99.1]
MYLK2 (121478392): myosin light chain kinase 2, skeletal/cardiac muscle [K00907; EC 2.7.11.18]
MYLK3 (121481492): LOW QUALITY PROTEIN: myosin light chain kinase 3 [K00907; EC 2.7.11.18]
MYLK4 (121499771): myosin light chain kinase family member 4 isoform X1 [K00907; EC 2.7.11.18]
MYLK (121500652): myosin light chain kinase, smooth muscle isoform X1 [K00907; EC 2.7.11.18]
PIK3CA (121477352): phosphatidylinositol 4,5-bisphosphate 3-kinase catalytic subunit alpha isoform [K00922; EC 2.7.1.153]
PIK3CB (121478805): phosphatidylinositol 4,5-bisphosphate 3-kinase catalytic subunit beta isoform [K00922; EC 2.7.1.153]
PIK3CD (121499678): phosphatidylinositol 4,5-bisphosphate 3-kinase catalytic subunit delta isoform isoform X1 [K00922; EC 2.7.1.153]
F2 (121471389): prothrombin [K01313; EC 3.4.21.5]
TBXAS1 (121489949): thromboxane-A synthase isoform X1 [K01832; EC 5.3.99.5]
121481416: phosphoinositide-3-kinase regulatory subunit alpha/beta/delta [K02649]
PIK3R2 (121494738): phosphatidylinositol 3-kinase regulatory subunit beta [K02649]
PIK3R1 (121496480): phosphatidylinositol 3-kinase regulatory subunit alpha isoform X1 [K02649]
VWF (121479856): von Willebrand factor [K03900]
FGA (121481467): fibrinogen alpha chain [K03903]
FGB (121481626): fibrinogen beta chain [K03904]
FGG (121481613): fibrinogen gamma chain isoform X1 [K03905]
F2R (121489615): proteinase-activated receptor 1 [K03914]
F2RL3 (121495758): proteinase-activated receptor 4 [K04236]
PTGIR (121485866): prostacyclin receptor [K04263]
TBXA2R (121495538): thromboxane A2 receptor [K04264]
P2RY1 (121479002): P2Y purinoceptor 1 [K04270]
P2RY12 (121478765): P2Y purinoceptor 12 [K04298]
PRKACB (121486651): cAMP-dependent protein kinase catalytic subunit beta isoform X1 [K04345; EC 2.7.11.11]
PRKACA (121495416): cAMP-dependent protein kinase catalytic subunit alpha [K04345; EC 2.7.11.11]
RASGRP1 (121484511): RAS guanyl-releasing protein 1 [K04350]
RAP1A (121490661): ras-related protein Rap-1A [K04353]
MAPK1 (121475510): mitogen-activated protein kinase 1 [K04371; EC 2.7.11.24]
MAPK3 (121486545): mitogen-activated protein kinase 3 [K04371; EC 2.7.11.24]
MAPK14 (121482054): mitogen-activated protein kinase 14 isoform X1 [K04441; EC 2.7.11.24]
MAPK13 (121485950): mitogen-activated protein kinase 13 isoform X1 [K04441; EC 2.7.11.24]
MAPK11 (121491672): mitogen-activated protein kinase 11 isoform X1 [K04441; EC 2.7.11.24]
MAPK12 (121491673): mitogen-activated protein kinase 12 isoform X1 [K04441; EC 2.7.11.24]
AKT2 (121482033): RAC-beta serine/threonine-protein kinase [K04456; EC 2.7.11.1]
121482375: LOW QUALITY PROTEIN: RAC-gamma serine/threonine-protein kinase-like [K04456; EC 2.7.11.1]
AKT3 (121488903): RAC-gamma serine/threonine-protein kinase isoform X1 [K04456; EC 2.7.11.1]
AKT1 (121493415): RAC-alpha serine/threonine-protein kinase [K04456; EC 2.7.11.1]
RHOA (121494185): transforming protein RhoA [K04513]
ROCK1 (121488157): rho-associated protein kinase 1 isoform X1 [K04514; EC 2.7.11.39]
GNAI1 (121471255): guanine nucleotide-binding protein G(i) subunit alpha-1 [K04630]
GNAI3 (121487463): guanine nucleotide-binding protein G(i) subunit alpha-3 [K04630]
GNAI2 (121495419): guanine nucleotide-binding protein G(i) subunit alpha-2 [K04630]
121477898: guanine nucleotide-binding protein G(s) subunit alpha isoform X1 [K04632]
121477899: neuroendocrine secretory protein 55 [K04632]
GNAQ (121484745): guanine nucleotide-binding protein G(q) subunit alpha [K04634]
GNA13 (121473119): guanine nucleotide-binding protein subunit alpha-13 [K04639]
ITPR1 (121495032): inositol 1,4,5-trisphosphate receptor type 1 isoform X1 [K04958]
ITPR2 (121479635): inositol 1,4,5-trisphosphate receptor type 2 isoform X1 [K04959]
ITPR3 (121479576): inositol 1,4,5-trisphosphate receptor type 3 isoform X1 [K04960]
ACTG1 (121473578): actin, cytoplasmic 2 [K05692]
121477556: actin, cytoplasmic 2-like [K05692]
121483270: actin, cytoplasmic 1 [K05692]
ACTB (121487542): actin, cytoplasmic 1 [K05692]
FYN (121489350): tyrosine-protein kinase Fyn isoform X1 [K05703; EC 2.7.10.2]
SRC (121478063): proto-oncogene tyrosine-protein kinase Src isoform X1 [K05704; EC 2.7.10.2]
ITGB1 (121497152): integrin beta-1 isoform X1 [K05719]
ARHGAP35 (121485731): glucocorticoid receptor DNA-binding factor 1 [K05732]
LYN (121498834): tyrosine-protein kinase Lyn isoform X1 [K05854; EC 2.7.10.2]
SYK (121485752): tyrosine-protein kinase SYK isoform X1 [K05855; EC 2.7.10.2]
PLCB3 (121472045): 1-phosphatidylinositol 4,5-bisphosphate phosphodiesterase beta-3 [K05858; EC 3.1.4.11]
PLCB2 (121476506): 1-phosphatidylinositol 4,5-bisphosphate phosphodiesterase beta-2 isoform X1 [K05858; EC 3.1.4.11]
PLCB1 (121477755): 1-phosphatidylinositol 4,5-bisphosphate phosphodiesterase beta-1 isoform X1 [K05858; EC 3.1.4.11]
PLCB4 (121478236): 1-phosphatidylinositol 4,5-bisphosphate phosphodiesterase beta-4 isoform X1 [K05858; EC 3.1.4.11]
PLCG2 (121500177): 1-phosphatidylinositol 4,5-bisphosphate phosphodiesterase gamma-2 [K05859; EC 3.1.4.11]
PRKCI (121477501): protein kinase C iota type [K06069; EC 2.7.11.13]
COL1A1 (121473623): collagen alpha-1(I) chain [K06236]
COL1A2 (121474775): collagen alpha-2(I) chain [K06236]
GP1BA (121500732): platelet glycoprotein Ib alpha chain [K06261]
GP1BB (121475802): platelet glycoprotein Ib beta chain [K06262]
GP9 (121495652): platelet glycoprotein IX [K06263]
GP6 (121478709): platelet glycoprotein VI [K06264]
PPP1CA (121472051): serine/threonine-protein phosphatase PP1-alpha catalytic subunit [K06269; EC 3.1.3.16]
PPP1CC (121475295): serine/threonine-protein phosphatase PP1-gamma catalytic subunit isoform X1 [K06269; EC 3.1.3.16]
PPP1CB (121491037): serine/threonine-protein phosphatase PP1-beta catalytic subunit [K06269; EC 3.1.3.16]
PPP1R12A (121480949): protein phosphatase 1 regulatory subunit 12A [K06270]
TLN2 (121482806): talin-2 isoform X1 [K06271]
TLN1 (121494417): talin-1 isoform X1 [K06271]
VASP (121485663): vasodilator-stimulated phosphoprotein isoform X1 [K06274]
ITGA2B (121472806): integrin alpha-IIb isoform X1 [K06476]
ITGA2 (121486855): integrin alpha-2 [K06481]
ITGB3 (121473834): integrin beta-3 isoform X1 [K06493]
LCP2 (121488106): lymphocyte cytosolic protein 2 [K07361]
BTK (121482285): tyrosine-protein kinase BTK [K07370; EC 2.7.10.2]
PRKG1 (121475369): cGMP-dependent protein kinase 1 isoform X1 [K07376; EC 2.7.11.12]
ARHGEF12 (121499725): Rho guanine nucleotide exchange factor 12 [K07532]
121476667: ras-related protein Rap-1b-like [K07836]
RAP1B (121491095): ras-related protein Rap-1b [K07836]
FCER1G (121471393): high affinity immunoglobulin epsilon receptor subunit gamma [K07983]
ADCY1 (121490100): adenylate cyclase type 1 [K08041; EC 4.6.1.1]
121492610: LOW QUALITY PROTEIN: adenylate cyclase type 1-like [K08041; EC 4.6.1.1]
ADCY2 (121477531): adenylate cyclase type 2 [K08042; EC 4.6.1.1]
ADCY3 (121491160): adenylate cyclase type 3 [K08043; EC 4.6.1.1]
ADCY4 (121493259): adenylate cyclase type 4 isoform X1 [K08044; EC 4.6.1.1]
ADCY5 (121501047): adenylate cyclase type 5 isoform X1 [K08045; EC 4.6.1.1]
ADCY6 (121479760): adenylate cyclase type 6 isoform X1 [K08046; EC 4.6.1.1]
ADCY7 (121497930): adenylate cyclase type 7 isoform X1 [K08047; EC 4.6.1.1]
ADCY8 (121498514): adenylate cyclase type 8 isoform X1 [K08048; EC 4.6.1.1]
ADCY9 (121486234): adenylate cyclase type 9 [K08049; EC 4.6.1.1]
121482114: synaptosomal-associated protein 23 [K08508]
SNAP23 (121484626): synaptosomal-associated protein 23 [K08508]
121490529: vesicle-associated membrane protein 8 [K08512]
VAMP8 (121491120): vesicle-associated membrane protein 8 [K08512]
ADAMTS13 (121473072): A disintegrin and metalloproteinase with thrombospondin motifs 13 isoform X1 [K08627; EC 3.4.24.87]
GUCY1A1 (121481102): guanylate cyclase soluble subunit alpha-1 [K12318; EC 4.6.1.2]
GUCY1A2 (121499617): guanylate cyclase soluble subunit alpha-2 [K12318; EC 4.6.1.2]
121476933: guanylate cyclase soluble subunit beta-2-like [K12319; EC 4.6.1.2]
GUCY1B1 (121481575): guanylate cyclase soluble subunit beta-1 [K12319; EC 4.6.1.2]
ARHGEF1 (121484950): Rho guanine nucleotide exchange factor 1 [K12330]
RASGRP2 (121501819): RAS guanyl-releasing protein 2 isoform X1 [K12361]
121474053: myosin regulatory light chain 12B-like [K12757]
121480263: myosin regulatory light chain 12B-like isoform X1 [K12757]
121482677: myosin regulatory light chain 12B-like [K12757]
121485194: myosin regulatory light polypeptide 9 isoform X1 [K12757]
121485206: myosin regulatory light chain 12B [K12757]
121490458: myosin regulatory light chain 12B [K12757]
NOS3 (121489275): nitric oxide synthase, endothelial isoform X1 [K13242; EC 1.14.13.39]
ORAI1 (121475602): calcium release-activated calcium channel protein 1 [K16056]
STIM1 (121476250): stromal interaction molecule 1 [K16059]
PLA2G4A (121473357): cytosolic phospholipase A2 isoform X1 [K16342; EC 3.1.1.4]
PLA2G4F (121477473): cytosolic phospholipase A2 zeta [K16342; EC 3.1.1.4]
121484241: cytosolic phospholipase A2 beta-like isoform X1 [K16342; EC 3.1.1.4]
PLA2G4D (121485280): cytosolic phospholipase A2 delta [K16342; EC 3.1.1.4]
PLA2G4E (121485788): cytosolic phospholipase A2 epsilon isoform X1 [K16342; EC 3.1.1.4]
FERMT3 (121472121): kindlin 3 [K17084]
ROCK2 (121490634): rho-associated protein kinase 2 isoform X1 [K17388; EC 2.7.11.39]
APBB1IP (121496473): amyloid beta A4 precursor protein-binding family B member 1-interacting protein [K17704]
PRKCZ (121499817): protein kinase C zeta type [K18952; EC 2.7.11.13]
PRKG2 (121493652): cGMP-dependent protein kinase 2 isoform X1 [K19477; EC 2.7.11.12]
COL3A1 (121471225): collagen alpha-1(III) chain [K19720]
PIK3CG (121472350): phosphatidylinositol 4,5-bisphosphate 3-kinase catalytic subunit gamma isoform [K21289; EC 2.7.1.153]
PIK3R5 (121500593): phosphoinositide-3-kinase regulatory subunit 5/6 [K21290]
PIK3R6 (121500672): phosphoinositide-3-kinase regulatory subunit 5/6 [K21290]

Name of this pathway: Platelet activation - Vulpes lagopus (Arctic fox)
KEGG pathway vlg04611
Class: Organismal Systems > Immune system

Platelets play a key and beneficial role for primary hemostasis on the disruption of the integrity of vessel wall. Platelet adhesion and activation at sites of vascular wall injury is initiated by adhesion to adhesive macromolecules, such as collagen and von Willebrand factor (vWF), or by soluble platelet agonists, such as ADP, thrombin, and thromboxane A2. Different receptors are stimulated by various agonists, almost converging in increasing intracellular Ca2+ concentration that stimulate platelet shape change and granule secretion and ultimately induce the "inside-out" signaling process leading to activation of the ligand-binding function of integrin alpha IIb beta 3. Binding of alpha IIb beta 3 to its ligands, mainly fibrinogen, mediates platelet adhesion and aggregation and triggers "outside-in" signaling, resulting in platelet spreading, additional granule secretion, stabilization of platelet adhesion and aggregation, and clot retraction.
